One subsystem of AGORA2 Campylobacter showae RM3277, a genome-scale metabolic model of Campylobacter showae RM3277, version 2.01: 19 reactions and 7 genes.

- alpha-Amino acid + H2O + NAD+ ⇌ 2-Oxocarboxylate + NADH + Ammonium in the cytosol. alpha-amino acid:NAD+ oxidoreductase (deaminating), encoded by CSHOW_RS04625.
- L-alanyl-L-aspartate + H2O ⇌ L-alanine + L-aspartate in the cytosol. Hydrolysis of L-alanyl-L-aspartate (EC 3.4.11.23), encoded by CAMSH0001_RS01985 or CAMSH0001_RS05655 or CAMSH0001_RS03155 or CAMSH0001_RS01215 or CAMSH0001_RS01760 or (CAMSH0001_RS06420 or CAMSH0001_RS01760). MetaNetX MNXR63966.
- L-alanyl-L-glutamine + H2O ⇌ L-alanine + L-glutamine in the cytosol. Hydrolysis of L-alanyl-L-glutamine (EC 3.4.11.23), encoded by CAMSH0001_RS01985 or CAMSH0001_RS05655 or CAMSH0001_RS03155 or CAMSH0001_RS01215 or CAMSH0001_RS01760 or (CAMSH0001_RS06420 or CAMSH0001_RS01760). MetaNetX MNXR63967.
- L-alanyl-L-glutamate + H2O ⇌ L-alanine + L-glutamate in the cytosol. Hydrolysis of L-alanyl-L-glutamate (EC 3.4.11.23), encoded by CAMSH0001_RS01985 or CAMSH0001_RS05655 or CAMSH0001_RS03155 or CAMSH0001_RS01215 or CAMSH0001_RS01760 or (CAMSH0001_RS01760 or CAMSH0001_RS06420). MetaNetX MNXR46338.
- L-alanylglycine + H2O ⇌ L-alanine + Glycine in the cytosol. Hydrolysis of L-alanylglycine (EC 3.4.11.23), encoded by CAMSH0001_RS01985 or CAMSH0001_RS05655 or CAMSH0001_RS03155 or CAMSH0001_RS01215 or CAMSH0001_RS01760 or (CAMSH0001_RS01760 or CAMSH0001_RS06420). MetaNetX MNXR63968.
- L-alanyl-L-histidine + H2O ⇌ L-alanine + L-histidine in the cytosol. Hydrolysis of L-alanyl-L-histidine (EC 3.4.11.23), encoded by CAMSH0001_RS01985 or CAMSH0001_RS05655 or CAMSH0001_RS03155 or CAMSH0001_RS01215 or CAMSH0001_RS01760 or (CAMSH0001_RS06420 or CAMSH0001_RS01760). MetaNetX MNXR63969.
- L-alanyl-L-leucine + H2O ⇌ L-alanine + L-leucine in the cytosol. Hydrolysis of L-alanyl-L-leucine (EC 3.4.11.23), encoded by CAMSH0001_RS01985 or CAMSH0001_RS05655 or CAMSH0001_RS03155 or CAMSH0001_RS01215 or CAMSH0001_RS01760 or (CAMSH0001_RS01760 or CAMSH0001_RS06420). MetaNetX MNXR14387.
- L-alanyl-L-threonine + H2O ⇌ L-alanine + L-threonine in the cytosol. Hydrolysis of L-alanyl-L-threonine (EC 3.4.11.23), encoded by CAMSH0001_RS01985 or CAMSH0001_RS05655 or CAMSH0001_RS03155 or CAMSH0001_RS01215 or CAMSH0001_RS01760 or (CAMSH0001_RS06420 or CAMSH0001_RS01760). MetaNetX MNXR80879.
- H2O + L-methionyl-L-alanine ⇌ L-alanine + L-methionine in the cytosol. Hydrolysis of L-methionyl-L-alanine (EC 3.4.11.23), encoded by CAMSH0001_RS01985 or CAMSH0001_RS05655 or CAMSH0001_RS03155 or CAMSH0001_RS01215 or CAMSH0001_RS01760 or (CAMSH0001_RS01760 or CAMSH0001_RS06420). MetaNetX MNXR80876.
- Glycyl-L-methionine + H2O ⇌ Glycine + L-methionine in the cytosol. Hydrolysis of Glycyl-L-methionine (EC 3.4.11.23), encoded by CAMSH0001_RS01985 or CAMSH0001_RS05655 or CAMSH0001_RS03155 or CAMSH0001_RS01215 or CAMSH0001_RS01760 or (CAMSH0001_RS01760 or CAMSH0001_RS06420). MetaNetX MNXR63965.
- Glycyl-L-asparagine + H2O ⇌ L-asparagine + Glycine in the cytosol. Hydrolysis of Glycyl-L-asparagine (EC 3.4.11.23), encoded by CAMSH0001_RS01985 or CAMSH0001_RS05655 or CAMSH0001_RS03155 or CAMSH0001_RS01215 or CAMSH0001_RS01760 or (CAMSH0001_RS06420 or CAMSH0001_RS01760). MetaNetX MNXR63971.
- Glycyl-L-aspartate + H2O ⇌ L-aspartate + Glycine in the cytosol. Hydrolysis of Glycyl-L-aspartate (EC 3.4.11.23), encoded by CAMSH0001_RS01985 or CAMSH0001_RS05655 or CAMSH0001_RS03155 or CAMSH0001_RS01215 or CAMSH0001_RS01760 or (CAMSH0001_RS06420 or CAMSH0001_RS01760). MetaNetX MNXR63975.
- Glycyl-L-glutamine + H2O ⇌ L-glutamine + Glycine in the cytosol. Hydrolysis of Glycyl-L-glutamine (EC 3.4.11.23), encoded by CAMSH0001_RS01985 or CAMSH0001_RS05655 or CAMSH0001_RS03155 or CAMSH0001_RS01215 or CAMSH0001_RS01760 or (CAMSH0001_RS06420 or CAMSH0001_RS01760). MetaNetX MNXR63972.
- Glycyl-L-glutamate + H2O ⇌ L-glutamate + Glycine in the cytosol. Hydrolysis of Glycyl-L-glutamate (EC 3.4.11.23), encoded by CAMSH0001_RS01985 or CAMSH0001_RS05655 or CAMSH0001_RS03155 or CAMSH0001_RS01215 or CAMSH0001_RS01760 or (CAMSH0001_RS01760 or CAMSH0001_RS06420). MetaNetX MNXR63973.
- Glycylleucine + H2O ⇌ Glycine + L-leucine in the cytosol. Hydrolysis of Glycylleucine (EC 3.4.11.2), encoded by CAMSH0001_RS01985 or CAMSH0001_RS05655 or CAMSH0001_RS03155 or CAMSH0001_RS01215 or CAMSH0001_RS01760 or (CAMSH0001_RS01760 or CAMSH0001_RS06420). MetaNetX MNXR100349.
- Glycylphenylalanine + H2O ⇌ Glycine + L-phenylalanine in the cytosol. Hydrolysis of Glycylphenylalanine (EC 3.4.11.2), encoded by CAMSH0001_RS01985 or CAMSH0001_RS05655 or CAMSH0001_RS03155 or CAMSH0001_RS01215 or CAMSH0001_RS01760 or (CAMSH0001_RS01760 or CAMSH0001_RS06420). MetaNetX MNXR100357.
- Glycylproline + H2O ⇌ Glycine + L-proline in the cytosol. Hydrolysis of Prolylglycine (EC 3.4.13.18), encoded by CAMSH0001_RS01985 or CAMSH0001_RS05655 or CAMSH0001_RS03155 or CAMSH0001_RS01215 or CAMSH0001_RS01760 or (CAMSH0001_RS06420 or CAMSH0001_RS01760). MetaNetX MNXR100360.
- Glycyl-L-tyrosine + H2O ⇌ Glycine + L-tyrosine in the cytosol. Hydrolysis of Glycyl-L-tyrosine (EC 3.4.11.23), encoded by CAMSH0001_RS01985 or CAMSH0001_RS05655 or CAMSH0001_RS03155 or CAMSH0001_RS01215 or CAMSH0001_RS01760 or (CAMSH0001_RS06420 or CAMSH0001_RS01760). MetaNetX MNXR29607.
- Gly-Cys + H2O → L-cysteine + Glycine in the cytosol. Gly-Cys aminopeptidase, encoded by CAMSH0001_RS01985 or CAMSH0001_RS05655 or CAMSH0001_RS03155 or CAMSH0001_RS01215 or CAMSH0001_RS01760 or (CAMSH0001_RS01760 or CAMSH0001_RS06420). MetaNetX MNXR29604.

Subsystem: Peptide metabolism